N(7)-methylguanine-tRNA biosynthesis in Maribacter hydrothermalis

Class: tRNA modification. Proteins placed by automatic annotation (unreviewed entries).

Member: tRNA (guanine(46)-N(7))-methyltransferase (EC 2.1.1.33). Genes: trmB (A9200_06280, A0A1B7Z3M3)
  guanosine(46) in tRNA + S-adenosyl-L-methionine = N(7)-methylguanosine(46) in tRNA + S-adenosyl-L-homocysteine [RHEA:42708]
